Amino sugar and nucleotide sugar metabolism in Cupriavidus pinatubonensis (strain JMP134 / LMG 1197)
Subsystem of Path2Models BMID000000141901, a genome-scale metabolic model of Cupriavidus pinatubonensis (strain JMP134 / LMG 1197). It holds 30 reactions and 40 genes.
The model assigns no subsystems; reactions are grouped by the KEGG pathway of their KEGG reaction, so a group may be only a fragment of its pathway. Arrows are two-way because the pipeline did not curate directions.

1. UTP:alpha-D-glucose-1-phosphate uridylyltransferase (MNXR37123_i), EC 2.7.7.9
   H(+) + diphosphate(3-) + UDP-D-glucose(2-) <-> H(+) + UTP (3-) + alpha-D-glucose 1-phosphate(2-)  (intracellular)
   Genes: Reut_A0862 or MetaCyc_GIW3_868_MONOMER
   KEGG R00289

2. alpha-D-Glucose 1-phosphate 1,6-phosphomutase (MNXR34277_i), EC 5.4.2.10, 5.4.2.2, 5.4.2.5, 5.4.2.6, 5.4.2.8
   alpha-D-glucose 6-phosphate(2-) <-> alpha-D-glucose 1-phosphate(2-)  (intracellular)
   Genes: Reut_A0745 or MetaCyc_GIW3_4003_MONOMER
   KEGG R00959

3. UDP-glucose:alpha-D-galactose-1-phosphate uridylyltransferase (MNXR56013_i), EC 2.7.7.12
   alpha-D-galactose 1-phosphate(2-) + UDP-D-glucose(2-) <-> alpha-D-glucose 1-phosphate(2-) + UDP-alpha-D-galactose  (intracellular)
   KEGG R00955

4. UDP-glucose 4-epimerase (MNXR55998_i), EC 5.1.3.2
   UDP-D-glucose(2-) <-> UDP-alpha-D-galactose  (intracellular)
   Genes: Reut_B5595 or MetaCyc_GIW3_5680_MONOMER
   KEGG R00291

5. UTP:N-acetyl-alpha-D-glucosamine-1-phosphate uridylyltransferase (MNXR5200_i), EC 2.7.7.23
   H(+) + diphosphate(3-) + UDP-N-acetyl-alpha-D-glucosamine(2-) <-> H(+) + UTP (3-) + N-acetyl-alpha-D-glucosamine 1-phosphate(2-)  (intracellular)
   Genes: Reut_A0229 or MetaCyc_GIW3_229_MONOMER
   KEGG R00416

6. Acetyl-CoA:D-glucosamine-1-phosphate N-acetyltransferase (MNXR2417_i), EC 2.3.1.157
   H(+) + CoA + N-acetyl-alpha-D-glucosamine 1-phosphate(2-) <-> acetyl-CoA(4-) + alpha-D-glucosamine 1-phosphate(1-)  (intracellular)
   Genes: Reut_A0229 or MetaCyc_GIW3_229_MONOMER
   KEGG R05332

7. D-Glucosamine 1-phosphate 1,6-phosphomutase (MNXR4183_i), EC 5.4.2.10, 5.4.2.2
   alpha-D-glucosamine 1-phosphate(1-) <-> 2-ammonio-2-deoxy-D-glucopyranose 6-phosphate(1-)  (intracellular)
   Genes: Reut_A2168 or MetaCyc_GIW3_2200_MONOMER
   KEGG R02060

8. L-glutamine:D-fructose-6-phosphate isomerase (deaminating) (MNXR37162_i), EC 2.6.1.16
   L-glutamine zwitterion + beta-D-fructofuranose 6-phosphate(2-) <-> 2-ammonio-2-deoxy-D-glucopyranose 6-phosphate(1-) + L-glutamate  (intracellular)
   Genes: Reut_A0230 or Reut_A2070 or MetaCyc_GIW3_230_MONOMER
   KEGG R00768

9. D-glucosamine-6-phosphate aminohydrolase (ketol isomerizing) (MNXR37125_i), EC 3.5.99.6
   H2O + 2-ammonio-2-deoxy-D-glucopyranose 6-phosphate(1-) <-> NH4(+) + beta-D-fructofuranose 6-phosphate(2-)  (intracellular)
   Genes: Reut_A2070 or Reut_A0230
   KEGG R00765

10. alpha-D-Glucose 6-phosphate ketol-isomerase (MNXR35757_i), EC 5.3.1.9
   beta-D-fructofuranose 6-phosphate(2-) <-> alpha-D-glucose 6-phosphate(2-)  (intracellular)
   Genes: Reut_A1386 or Reut_A1649 or MetaCyc_GIW3_1403_MONOMER or MetaCyc_GIW3_1666_MONOMER
   KEGG R02740

11. ATP:alpha-D-glucose 6-phosphotransferase (MNXR14890_i), EC 2.7.1.1, 2.7.1.2
   H(+) + alpha-D-glucose 6-phosphate(2-) + ADP <-> ATP + alpha-D-glucose  (intracellular)
   Genes: Reut_B5327
   KEGG R01786

12. Polyphosphate:D-glucose 6-phosphotransferase (MNXR14977_i), EC 2.7.1.63
   an oligophosphate + alpha-D-glucose <-> an oligophosphate + alpha-D-glucose 6-phosphate(2-)  (intracellular)
   Genes: Reut_B5327
   KEGG R02189

13. ATP:D-fructose 6-phosphotransferase (MNXR35952_i), EC 2.7.1.1, 2.7.1.4
   H(+) + ADP + beta-D-fructofuranose 6-phosphate(2-) <-> beta-D-fructofuranose + ATP  (intracellular)
   Genes: Reut_A1648 or MetaCyc_GIW3_1665_MONOMER
   KEGG R00760, R00867

14. D-mannose-6-phosphate aldose-ketose-isomerase (MNXR35641_i), EC 5.3.1.8
   beta-D-fructofuranose 6-phosphate(2-) <-> D-mannopyranose 6-phosphate(2-)  (intracellular)
   Genes: Reut_B4304
   KEGG R00772, R01819

15. D-mannose 6-phosphate 1,6-phosphomutase (MNXR4351_i), EC 5.4.2.8
   alpha-D-mannose 1-phosphate(2-) <-> D-mannopyranose 6-phosphate(2-)  (intracellular)
   Genes: Reut_A0745 or MetaCyc_GIW3_749_MONOMER
   KEGG R01818

16. GDP-mannose 4,6-hydro-lyase (GDP-4-dehydro-6-deoxy-D-mannose-forming) (MNXR2783_i), EC 4.2.1.47
   H2O + GDP-4-dehydro-6-deoxy-alpha-D-mannose(2-) <-> GDP-alpha-D-mannose  (intracellular)
   Genes: Reut_A0719
   KEGG R00888

17. GDP-D-mannose:NAD+ 6-oxidoreductase (MNXR6837_i), EC 1.1.1.132
   H2O + 2 NAD(+) + GDP-alpha-D-mannose <-> 3 H(+) + 2 NADH(2-) + GDP-D-mannuronate  (intracellular)
   Genes: MetaCyc_GIW3_4206_MONOMER or MetaCyc_GIW3_5452_MONOMER
   KEGG R00880

18. UDP-glucose:NAD+ 6-oxidoreductase (MNXR24865_i), EC 1.1.1.22
   H2O + UDP-D-glucose(2-) + 2 NAD(+) <-> 3 H(+) + 2 NADH(2-) + UDP-alpha-D-glucuronate(3-)  (intracellular)
   Genes: Reut_A2565 or MetaCyc_GIW3_4206_MONOMER or MetaCyc_GIW3_5452_MONOMER or MetaCyc_GIW3_2609_MONOMER
   KEGG R00286

19. UDP-N-acetylmuramate:NADP+ oxidoreductase (MNXR56251_i), EC 1.1.1.158
   H(+) + NADH(2-) + UDP-N-acetyl-3-O-(1-carboxylatovinyl)-alpha-D-glucosamine <-> UDP-N-acetyl-alpha-D-muramate + NAD(+)  (intracellular)
   Genes: Reut_A2761
   KEGG R03191

20. R06894 (MNXR60312_i), EC 1.1.1.-
   H2O + 2 NAD(+) + UDP-N-acetyl-alpha-D-galactosamine <-> 2 H(+) + H(+) + 2 NADH(2-) + UDP-N-2-acetamido-2-deoxy-alpha-D-glucuronate  (intracellular)
   Genes: Reut_B5375
   KEGG R06894

21. CDP-4-dehydro-3,6-dideoxy-D-glucose:NAD+ 3-oxydoreductase (MNXR15326_i), EC 1.17.1.1
   H(+) + NADH(2-) + CDP-4-dehydro-6-deoxy-D-glucose(2-) <-> CDP-4-dehydro-3,6-dideoxy-D-glucose(2-) + H2O + NAD(+)  (intracellular)
   Genes: Reut_A2722 or Reut_B3765
   KEGG R03391

22. CDP-4-dehydro-3,6-dideoxy-D-glucose:NADP+ 3-oxydoreductase (MNXR15327_i), EC 1.17.1.1
   H(+) + CDP-4-dehydro-6-deoxy-D-glucose(2-) + NADPH <-> CDP-4-dehydro-3,6-dideoxy-D-glucose(2-) + H2O + NADP(+)  (intracellular)
   Genes: Reut_A2722 or Reut_B3765
   KEGG R03392

23. UDP-N-acetylmuramate:NADP+ oxidoreductase (MNXR55988_i), EC 1.1.1.158
   H(+) + UDP-N-acetyl-3-O-(1-carboxylatovinyl)-alpha-D-glucosamine + NADPH <-> NADP(+) + UDP-N-acetyl-alpha-D-muramate  (intracellular)
   Genes: Reut_A2761 or MetaCyc_GIW3_2808_MONOMER
   KEGG R03192

24. UDP-N-acetyl-D-glucosamine 2-epimerase (MNXR55977_i), EC 3.2.1.-, 3.2.1.183, 5.1.3.14
   H2O + UDP-N-acetyl-alpha-D-glucosamine(2-) <-> H(+) + UDP + N-acetyl-alpha-D-mannosamine  (intracellular)
   Genes: Reut_B4950
   KEGG R00414

25. UDP-4-deoxy-4-formamido-L-arabinose:undecaprenyl-phosphate 4-deoxy-4-formamido-L-arabinosyltransferase (MNXR57352_i), EC 2.4.2.-, 2.7.8.30, 2.7.8.-
   UDP-4-deoxy-4-formamido-beta-L-arabinose + ditrans,octacis-undecaprenyl phosphate <-> 4-deoxy-4-formamido-alpha-L-arabinopyranosyl di-trans,octa-cis-undecaprenyl phosphate + UDP  (intracellular)
   Genes: Reut_B3976
   KEGG R07661

26. UDP-N-acetyl-D-glucosamine 2-epimerase (MNXR55976_i), EC 5.1.3.14
   UDP-N-acetyl-alpha-D-glucosamine(2-) <-> UDP-N-acetyl-alpha-D-mannosamine  (intracellular)
   Genes: Reut_B4950 or MetaCyc_GIW3_5027_MONOMER
   KEGG R00420

27. UDP-N-acetyl-D-glucosamine 4-epimerase (MNXR55978_i), EC 5.1.3.2, 5.1.3.7
   UDP-N-acetyl-alpha-D-glucosamine(2-) <-> UDP-N-acetyl-alpha-D-galactosamine  (intracellular)
   Genes: Reut_B5374
   KEGG R00418

28. Phosphoenolpyruvate:UDP-N-acetyl-D-glucosamine 1-carboxyvinyl-transferase (MNXR55980_i), EC 2.5.1.7
   UDP-N-acetyl-alpha-D-glucosamine(2-) + phosphoenolpyruvate <-> UDP-N-acetyl-3-O-(1-carboxylatovinyl)-alpha-D-glucosamine + phosphate  (intracellular)
   Genes: Reut_A3113 or MetaCyc_GIW3_3167_MONOMER
   KEGG R00660

29. chitobiose N-acetylglucosaminohydrolase (MNXR5635_i), EC 3.2.1.52
   N,N'-diacetylchitobiose + H2O <-> 2 N-acetyl-D-glucosamine  (intracellular)
   Genes: Reut_A2247 or MetaCyc_GIW3_2285_MONOMER
   KEGG R00022, R06141

30. N-acetylmuramate 6-phosphate hydro-lyase (N-acetyl-D-glucosamine 6-phosphate forming) (MNXR393_i), EC 4.2.1.126
   (R)-lactate + N-acetyl-D-glucosamine 6-phosphate <-> N-acetyl-beta-muramate 6-phosphate + H2O  (intracellular)
   KEGG R08555